7-cyano-7-deazaguanine biosynthesis in Caldanaerobacter subterraneus subsp. tengcongensis MB4

Class: Purine metabolism. Proteins placed by automatic annotation (unreviewed entries).

Member: 6-carboxytetrahydropterin synthase (EC 4.1.2.50). Genes: TTE2368 (Q8R7N5)
  7,8-dihydroneopterin 3'-triphosphate + H2O = 6-carboxy-5,6,7,8-tetrahydropterin + triphosphate + acetaldehyde + 2 H(+) [RHEA:27966]
